EMBL GEMs Syntrophomonas palmitatica JCM 14374: Amino Acid Metabolism
Organism: Syntrophomonas palmitatica JCM 14374
3 reactions and 2 genes.
The model file names no subsystems; reactions are grouped by the subsystem or pathway that their identifiers have in BiGG, VMH, KEGG or MetaCyc, so a group may be only a fragment of its pathway.

- N2-Acetyl-L-ornithine + L-Glutamate ⇌ N-Acetyl-L-glutamate + Ornithine in the cytosol. Ornithine transacetylase (EC 2.3.1.35), encoded by WP_054696277.1.
- ATP + Coenzyme A + 4-Hydroxyphenylacetate → AMP + Diphosphate + 4 Hydroxyphenylacetyl CoA C29H42N7O18P3S in the cytosol. Phenylacetate-CoA ligase (hydroxyphenylacetate) (EC 6.2.1.-), encoded by WP_054694554.1.
- ATP + Coenzyme A + Indole 3 acetate → AMP + Diphosphate + S-2-(indol-3-yl)acetyl-CoA in the cytosol. Phenylacetate-CoA ligase (indoleacetate), encoded by WP_054694554.1.